Asparagine biosynthesis in Desulfitobacterium hafniense Y51

Genome GCF_000010045.1 (Clostridia); 1 of 2 orthologous groups present.

- AsnB, Asparagine synthetase B (glutamine-hydrolyzing) (COG0367; EC 6.3.5.4): DSY_RS22985 (WP_005807776.1, 617 aa)
Not found in this genome: AsnA (COG2502)
